A KEGG organism pathway
Organism: Drosophila yakuba (Eukaryotes > Animals > Insects > Diptera)
Derived from the reference map by orthology, which does not show that the pathway is active here.

Reactions:
* Succinate + Quinone => Fumarate + Hydroquinone. Quinone + Succinate <=> Hydroquinone + Fumarate (R02164, EC 1.3.5.1). Catalysed by succinate dehydrogenase (ubiquinone) flavoprotein subunit: Dyak_GE13850, Dyak_GE20163; succinate dehydrogenase (ubiquinone) iron-sulfur subunit: Dyak_GE17763, Dyak_GE19076; succinate dehydrogenase (ubiquinone) cytochrome b560 subunit: Dyak_GE24640, Dyak_GE24651; succinate dehydrogenase (ubiquinone) membrane anchor subunit: Dyak_GE23927.
* Ubiquinone + NADH + H+ => Ubiquinol + NAD+. Ubiquinone + NADH + H+ + 4 H+ <=> Ubiquinol + NAD+ + 4 H+ (R11945, EC 7.1.1.2). Catalysed by NADH-ubiquinone oxidoreductase chain 1: ND1; NADH-ubiquinone oxidoreductase chain 2: ND2; NADH-ubiquinone oxidoreductase chain 3: ND3; NADH-ubiquinone oxidoreductase chain 4: ND4; NADH-ubiquinone oxidoreductase chain 4L: ND4L; NADH-ubiquinone oxidoreductase chain 5: ND5; NADH-ubiquinone oxidoreductase chain 6: ND6; NADH dehydrogenase (ubiquinone) Fe-S protein 1: Dyak_ND75 (Dyak_GE17466); NADH dehydrogenase (ubiquinone) Fe-S protein 2: Dyak_GE14510, Dyak_GE23599; NADH dehydrogenase (ubiquinone) Fe-S protein 3: Dyak_GE21665; NADH dehydrogenase (ubiquinone) Fe-S protein 7: Dyak_GE15999, Dyak_GE23857; NADH dehydrogenase (ubiquinone) Fe-S protein 8: Dyak_GE26357; NADH dehydrogenase (ubiquinone) flavoprotein 1: Dyak_GE12249, Dyak_GE18950, Dyak_GE28188; NADH dehydrogenase (ubiquinone) flavoprotein 2: Dyak_GE17674, Dyak_GE22166.
* Ubiquinone + Succinate <=> Ubiquinol + Fumarate (R13223, EC 1.3.5.1). Catalysed by succinate dehydrogenase (ubiquinone) flavoprotein subunit: Dyak_GE13850, Dyak_GE20163; succinate dehydrogenase (ubiquinone) iron-sulfur subunit: Dyak_GE17763, Dyak_GE19076.

Other genes on the map:
* ATP6: ATP synthase F0 subunit 6 [K02126]
* ATP8: ATP synthase F0 subunit 8 [K02125]
* COX1: cytochrome c oxidase subunit I [K02256; EC 7.1.1.9]
* COX2: cytochrome c oxidase subunit II [K02261]
* COX3: cytochrome c oxidase subunit III [K02262]
* CYTB: cytochrome b [K00412]
* Dyak_GE10141: uncharacterized protein [K02150]
* Dyak_GE10180: uncharacterized protein [K02151]
* Dyak_GE10263: uncharacterized protein, isoform A [K03954]
* Dyak_ATPsyn-gamma (Dyak_GE10430): ATPsyn-gamma [K02136]
* Dyak_GE10466: uncharacterized protein [K00413]
* Dyak_GE11435: uncharacterized protein [K02130]
* Dyak_GE11442: uncharacterized protein [K11726; EC 3.6.1.1]
* Dyak_GE11508: uncharacterized protein [K02259; EC 1.17.99.9]
* Dyak_GE11677: uncharacterized protein [K03965]
* Dyak_GE11717: uncharacterized protein [K02149]
* Dyak_GE11738: uncharacterized protein [K02266]
* Dyak_GE11978: uncharacterized protein [K02145; EC 7.1.2.2]
* Dyak_GE12159: uncharacterized protein [K03956]
* Dyak_GE12209: uncharacterized protein, isoform A [K03959]
* Dyak_GE12423: uncharacterized protein [K02149]
* Dyak_GE12756: uncharacterized protein, isoform A [K08738]
* Dyak_GE12757: uncharacterized protein [K08738]
* Dyak_GE13063: uncharacterized protein [K03950]
* Dyak_l(2)06225 (Dyak_GE13121): lethal (2) 06225, isoform A [K02140]
* Dyak_GE13171: uncharacterized protein, isoform A [K02144]
* Dyak_GE13288: uncharacterized protein, isoform A [K02263]
* Dyak_GE13384: uncharacterized protein [K02155]
* Dyak_ox (Dyak_GE13422): ox [K00419]
* Dyak_GE13609: uncharacterized protein [K03960]
* Dyak_GE13869: uncharacterized protein [K02154]
* Dyak_GE13966: uncharacterized protein [K02265]
* Dyak_GE13977: uncharacterized protein [K02265]
* Dyak_GE13985: uncharacterized protein [K00420]
* Dyak_GE14023: uncharacterized protein [K02132]
* Dyak_GE14069: uncharacterized protein, isoform B [K02148]
* Dyak_GE14140: uncharacterized protein [K02151]
* Dyak_GE14233: uncharacterized protein [K02155]
* Dyak_GE14301: uncharacterized protein [K02266]
* Dyak_GE14435: uncharacterized protein, isoform A [K03952]
* Dyak_ATPsyn-beta (Dyak_GE14564): ATPsyn-beta [K02133; EC 7.1.2.2]
* Dyak_GE14603: uncharacterized protein [K02140]
* Dyak_GE14691: uncharacterized protein [K02263]
* Dyak_GE14937: uncharacterized protein [K03968]
* Dyak_GE15061: uncharacterized protein [K02263]
* Dyak_GE15071: uncharacterized protein [K11352]
* Dyak_GE15214: uncharacterized protein, isoform A [K02270]
* Dyak_RFeSP (Dyak_GE15522): RFeSP [K00411; EC 7.1.1.8]
* Dyak_GE15845: uncharacterized protein [K03937]
* Dyak_GE16014: uncharacterized protein, isoform A [K02135]
* Dyak_GE16072: uncharacterized protein, isoform A [K02260]
* Dyak_GE16185: uncharacterized protein [K02151]
* Dyak_GE16241: uncharacterized protein [K03951]
* Dyak_GE16319: uncharacterized protein [K02146]
* Dyak_GE16455: uncharacterized protein [K03964]
* Dyak_GE16467: uncharacterized protein [K11353]
* Dyak_GE16615: uncharacterized protein, isoform A [K03938]
* Dyak_GE16940: uncharacterized protein [K02149]
* Dyak_GE17161: uncharacterized protein [K03963]
* Dyak_GE17257: uncharacterized protein [K00417]
* Dyak_GE17355: uncharacterized protein, isoform C [K02267]
* Dyak_GE17501: uncharacterized protein, isoform D [K03957]
* Dyak_GE17838: uncharacterized protein [K02134]
* Dyak_GE18236: uncharacterized protein, isoform A [K03966]
* Dyak_GE18292: uncharacterized protein [K03946]
* Dyak_GE18538: uncharacterized protein [K02154]
* Dyak_GE18610: uncharacterized protein [K02145; EC 7.1.2.2]
* Dyak_GE18611: uncharacterized protein [K02145; EC 7.1.2.2]
* Dyak_GE18696: uncharacterized protein [K03939]
* Dyak_GE18922: uncharacterized protein [K02257; EC 2.5.1.141]
* Dyak_GE18976: uncharacterized protein [K02268]
* Dyak_GE19265: uncharacterized protein [K03662]
* Dyak_GE19330: uncharacterized protein, isoform A [K02272]
* Dyak_GE19331: uncharacterized protein [K02272]
* Dyak_GE19391: uncharacterized protein [K03962]
* Dyak_GE19689: uncharacterized protein [K03953]
* Dyak_GE19768: uncharacterized protein [K02153]
* Dyak_GE19771: uncharacterized protein [K02153]
* Dyak_GE19862: uncharacterized protein [K00415]
* Dyak_GE19914: uncharacterized protein, isoform A [K00418]
* Dyak_l(3)neo18 (Dyak_GE20147): lethal (3) neo18 [K03961]
* Dyak_GE20262: uncharacterized protein [K03949]
* Dyak_GE20639: uncharacterized protein [K02153]
* Dyak_GE20875: uncharacterized protein [K02127]
* Dyak_mtacp1 (Dyak_GE21146): mtacp1, isoform B [K03955]
* Dyak_GE21432: uncharacterized protein, isoform A [K02153]
* Dyak_GE21489: uncharacterized protein [K00413]
* Dyak_GE21812: uncharacterized protein [K02155]
* Dyak_GE21813: uncharacterized protein [K02155]
* Dyak_GE22293: uncharacterized protein [K02133; EC 7.1.2.2]
* Dyak_GE22319: uncharacterized protein [K02273]
* Dyak_GE22321: uncharacterized protein [K02273]
* Dyak_GE22540: uncharacterized protein [K02266]
* Dyak_GE22618: uncharacterized protein [K03951]
* Dyak_GE22660: uncharacterized protein [K03948]
* Dyak_GE22798: uncharacterized protein [K02266]
* Dyak_GE23170: uncharacterized protein [K02133; EC 7.1.2.2]
* Dyak_GE23238: uncharacterized protein [K03953]
* Dyak_GE23327: uncharacterized protein, isoform A [K02128]
* Dyak_GE23784: uncharacterized protein [K00417]
* Dyak_GE23836: uncharacterized protein, isoform F [K02154]
* Dyak_GE23963: uncharacterized protein [K02131]
* Dyak_GE23978: uncharacterized protein [K02146]
* Dyak_GE24204: uncharacterized protein [K02264]
* Dyak_GE24232: uncharacterized protein, isoform C [K02129]
* Dyak_GE24286: uncharacterized protein [K02137]
* Dyak_GE24501: uncharacterized protein [K02147]
* Dyak_GE24594: uncharacterized protein [K02153]
* Dyak_Vha16 (Dyak_GE24687): Vha16, isoform A [K02155]
* Dyak_GE24854: uncharacterized protein [K02270]
* Dyak_Vha13 (Dyak_GE25119): Vha13 [K02152]
* Dyak_GE25199: uncharacterized protein, isoform A [K02154]
* Dyak_GE25200: uncharacterized protein [K02154]
* Dyak_GE25384: uncharacterized protein, isoform A [K00416]
* Dyak_GE25385: uncharacterized protein, isoform A [K02268]
* Dyak_GE25576: uncharacterized protein [K11351]
* Dyak_ATPsyn-d (Dyak_GE25580): ATPsyn-d, isoform A [K02138]
* Dyak_GE25872: uncharacterized protein [K02270]
* Dyak_GE26014: uncharacterized protein [K02135]
* Dyak_GE26419: uncharacterized protein [K03661]
* Dyak_GE26421: uncharacterized protein [K03661]
* Dyak_GE27782: uncharacterized protein [K00420]
* Dyak_GE28057: uncharacterized protein, isoform B [K03958]
* Dyak_GE29044: uncharacterized protein, isoform A [K03945]
* Dyak_GE29117: uncharacterized protein [K02258]
* Dyak_GE29243: uncharacterized protein [K00416]

Compounds on the reference map, across all species:
H2O; ATP; NAD+; NADH; Oxygen; ADP; Orthophosphate; Diphosphate; Succinate; H+; Fumarate; Triphosphate

This pathway is Oxidative phosphorylation - Drosophila yakuba.
KEGG pathway dya00190
Class: Metabolism > Energy metabolism

Modules complete in this genome:
* NADH:ubiquinone oxidoreductase, mitochondria (M00142)
* NADH dehydrogenase (ubiquinone) Fe-S protein/flavoprotein complex, mitochondria (M00143)
* Succinate dehydrogenase (ubiquinone) (M00148)
* Cytochrome bc1 complex respiratory unit (M00151)
* Cytochrome c oxidase (M00154)
* F-type ATPase, eukaryotes (M00158)
* V-type ATPase, eukaryotes (M00160)
